Flagellar assembly - Pelotomaculum thermopropionicum
KEGG pathway pth02040
Organism: Pelotomaculum thermopropionicum (Prokaryotes > Bacteria > Clostridia > Pelotomaculum)
Derived from the reference map by orthology, which does not show that the pathway is active here.
Class: Cellular Processes > Cell motility

[Genes]
* FliE (PTH_2090): flagellar hook-basal body protein [K02408]
* FliF (PTH_2089): flagellar biosynthesis/type III secretory pathway lipoprotein [K02409]
* FliG (PTH_2088): flagellar motor switch protein [K02410]
* FliH (PTH_2087): flagellar biosynthesis/type III secretory pathway protein [K02411]
* FliI (PTH_2085): flagellar biosynthesis/type III secretory pathway ATPase [K02412; EC 7.4.2.8]
* FliJ (PTH_2084): flagellar biosynthesis chaperone [K02413]
* FliL (PTH_2079): flagellar basal body-associated protein [K02415]
* FliM (PTH_2061): flagellar motor switch protein [K02416]
* FliY (PTH_2060): flagellum motor switch protein [K02417]
* FliN (PTH_2078): flagellar motor switch/type III secretory pathway protein [K02417]
* FliO (PTH_2077): flagellar biogenesis protein [K02418]
* FliP (PTH_2076): flagellar biosynthesis pathway, component FliP [K02419]
* FliQ (PTH_2075): flagellar biosynthesis pathway, component FliQ [K02420]
* FliR (PTH_2074): flagellar biosynthesis pathway, component FliR [K02421]
* FlhA (PTH_2072): flagellar biosynthesis pathway, component FlhA [K02400]
* FlhB (PTH_2073): flagellar biosynthesis pathway, component FlhB [K02401]
* FlgB (PTH_2092): flagellar basal body protein [K02387]
* FlgC (PTH_2091): flagellar basal body rod protein [K02388]
* FlgD (PTH_2082): flagellar hook capping protein [K02389]
* FlgG (PTH_2080): flagellar hook protein FlgE [K02390]
* FlgE (PTH_2067): flagellar hook protein FlgE [K02391]
* FlgG (PTH_2066): flagellar basal body rod protein [K02392]
* FlgK (PTH_2112): flagellar hook-associated protein [K02396]
* FlgL (PTH_2111): flagellin and related hook-associated proteins [K02397]
* FliC (PTH_2102): flagellin [K02406]
* FliD (PTH_2096): flagellar capping protein [K02407]
* FliS (PTH_2095): flagellin-specific chaperone FliS [K02422]
* MotA (PTH_2119): flagellar motor component [K02556]
* MotB (PTH_2118): flagellar motor protein [K02557]
* FlgM (PTH_2114): negative regulator of flagellin synthesis [K02398]
* RpoD (PTH_0907): DNA-directed RNA polymerase, sigma subunit [K03086]
* RpoN (PTH_2724): DNA-directed RNA polymerase specialized sigma subunit, sigma54 homolog [K03092]
* FliA (PTH_2068): DNA-directed RNA polymerase specialized sigma subunit [K02405]
